Non-homologous end-joining - Streptomyces tendae
KEGG pathway stee03450
Organism: Streptomyces tendae (Prokaryotes > Bacteria > Actinomycetota > Streptomyces)
Projected from a reference pathway through KEGG orthologs, so not all of it need apply to this organism.
Only part of this genome's gene assignments is listed here.
Class: Genetic Information Processing > Replication and repair

[Genes]
F3L20_21350: ATP-dependent DNA ligase [K01971; EC 6.5.1.1]
